# Lipid metabolism > glycerolipid biosynthesis > triacylglycerol > phospholipid:diacylglycerol acyltransferase activities > phospholipid:diacylglycerol acyltransferase (PDAT)

Organism: Ananas comosus
Source: MapMan bin assignment (PLAZA 5.0)

Genes assigned to this bin (2):
- LOC109725908 (phospholipid:diacylglycerol acyltransferase 1-like)
- Aco002605

Identifier: 5.2.3.2.1
Parent bin: Lipid metabolism > glycerolipid biosynthesis > triacylglycerol > phospholipid:diacylglycerol acyltransferase activities
